AGORA2 Enterococcus faecalis ERR1204022: Purine synthesis
Organism: Enterococcus faecalis ERR1204022
11 reactions and 13 genes.

reaction | equation | compartment | EC | gene rule | PMID
adenylsuccinate lyase | N6-(1,2-Dicarboxyethyl)-AMP <-> AMP + Fumarate | cytosol | 4.3.2.2 | ERR1204022.contigs.RAST.CDS.2518 | -
adenylosuccinate lyase | (S)-2-[5-Amino-1-(5-phospho-D-ribosyl)imidazole-4-carboxamido]succinate <-> 5-Amino-1-(5-Phospho-D-ribosyl)imidazole-4-carboxamide + Fumarate | cytosol | 4.3.2.2 | ERR1204022.contigs.RAST.CDS.2518 | -
Phosphoribosylaminoimidazolecarboxamide Formyltransferase | 10-Formyltetrahydrofolate + 5-Amino-1-(5-Phospho-D-ribosyl)imidazole-4-carboxamide <-> 5-Formamido-1-(5-phospho-D-ribosyl)imidazole-4-carboxamide + 5,6,7,8-Tetrahydrofolate | cytosol | 2.1.2.3 | ERR1204022.contigs.RAST.CDS.1796 and ERR1204022.contigs.RAST.CDS.1796 | -
IMP Cyclohydrolase | H2O + IMP <-> 5-Formamido-1-(5-phospho-D-ribosyl)imidazole-4-carboxamide | cytosol | 2.1.2.3, 3.5.4.10 | ERR1204022.contigs.RAST.CDS.1796 and ERR1204022.contigs.RAST.CDS.1796 | -
Glutamine Phosphoribosyldiphosphate Amidotransferase | L-glutamine + H2O + 5-Phospho-alpha-D-ribose 1-diphosphate -> L-glutamate + Diphosphate + 5-Phospho-beta-D-ribosylamine | cytosol | 2.4.2.14 | ERR1204022.contigs.RAST.CDS.1793 | -
phosphoribosylglycinamide synthetase | ATP + Glycine + 5-Phospho-beta-D-ribosylamine -> ADP + N1-(5-Phospho-D-ribosyl)glycinamide + H+ + phosphate | cytosol | 6.3.4.13 | ERR1204022.contigs.RAST.CDS.1797 | -
phosphoribosylglycinamide formyltransferase, irreversible | 10-Formyltetrahydrofolate + N1-(5-Phospho-D-ribosyl)glycinamide -> N2-Formyl-N1-(5-phospho-D-ribosyl)glycinamide + H+ + 5,6,7,8-Tetrahydrofolate | cytosol | 2.1.2.2 | ERR1204022.contigs.RAST.CDS.1795 | -
Phosphoribosylformylglycinamidine Synthase | ATP + N2-Formyl-N1-(5-phospho-D-ribosyl)glycinamide + L-glutamine + H2O -> ADP + 2-(Formamido)-N1-(5-phospho-D-ribosyl)acetamidine + L-glutamate + H+ + phosphate | cytosol | 6.3.5.3 | ERR1204022.contigs.RAST.CDS.1790 and ERR1204022.contigs.RAST.CDS.1792 and ERR1204022.contigs.RAST.CDS.1791 | -
phosphoribosylaminoimidazole synthase | ATP + 2-(Formamido)-N1-(5-phospho-D-ribosyl)acetamidine -> ADP + 5-amino-1-(5-phospho-D-ribosyl)imidazole + 2 H+ + phosphate | cytosol | 6.3.3.1 | ERR1204022.contigs.RAST.CDS.1794 | -
Phosphoribosylaminoimidazole carboxylase | 5-amino-1-(5-phospho-D-ribosyl)imidazole + ATP + Bicarbonate -> 5-amino-1-(5-phospho-D-ribosyl)imidazole-4-carboxylate + ADP + H+ + phosphate | cytosol | 4.1.1.21 | ERR1204022.contigs.RAST.CDS.1787 and (ERR1204022.contigs.RAST.CDS.2517 or ERR1204022.contigs.RAST.CDS.1788) | -
phosphoribosylaminoimidazolesuccinocarboxamide synthase | 5-amino-1-(5-phospho-D-ribosyl)imidazole-4-carboxylate + L-aspartate + ATP -> (S)-2-[5-Amino-1-(5-phospho-D-ribosyl)imidazole-4-carboxamido]succinate + ADP + H+ + phosphate | cytosol | 6.3.2.6 | ERR1204022.contigs.RAST.CDS.1789 | -